Thiamine biosynthesis in Nitrososphaera viennensis EN76

Genome GCF_000698785.1 (Nitrososphaerota); 5 of 11 orthologous groups present.

- ThiC, 4-amino-2-methyl-5-hydroxymethylpyrimidine (HMP) synthase ThiC (COG0422; EC 4.1.99.17): NVIE_RS03280 (WP_075054007.1, 452 aa)
  5-amino-1-(5-phospho-beta-D-ribosyl)imidazole + S-adenosyl-L-methionine = 4-amino-2-methyl-5-(phosphooxymethyl)pyrimidine + CO + 5'-deoxyadenosine + formate + L-methionine + 3 H(+)
- ThiD, Hydroxymethylpyrimidine/phosphomethylpyrimidine kinase (COG0351; EC 2.7.1.49;EC 2.7.4.7): NVIE_RS03285 (WP_075054008.1, 446 aa)
  4-amino-5-hydroxymethyl-2-methylpyrimidine + ATP = 4-amino-2-methyl-5-(phosphooxymethyl)pyrimidine + ADP + H(+); 4-amino-2-methyl-5-(phosphooxymethyl)pyrimidine + ATP = 4-amino-2-methyl-5-(diphosphooxymethyl)pyrimidine + ADP
- ThiH, 2-iminoacetate synthase ThiH (COG1060; EC 4.1.99.19): NVIE_RS05455 (WP_075054381.1, 420 aa), NVIE_RS05460 (WP_174405429.1, 391 aa), NVIE_RS07765 (WP_227717294.1, 372 aa), NVIE_RS07770 (WP_144239577.1, 375 aa)
  L-tyrosine + S-adenosyl-L-methionine + NADPH = 2-iminoacetate + 4-methylphenol + 5'-deoxyadenosine + L-methionine + NADP(+)
- ThiL, Thiamine monophosphate kinase (COG0611; EC 2.7.4.16): NVIE_RS07440 (WP_075054707.1, 315 aa)
  thiamine phosphate + ATP = thiamine diphosphate + ADP
- ThiR, Thiamin biosynthesis enzyme, contains thiamin monophosphate synthase domain (COG1992): NVIE_RS03285 (WP_075054008.1, 446 aa)
Not found in this genome: ThiS (COG2104), ThiE (COG0352), ThiI (COG0301), ThiG (COG2022), ThiM (COG2145), ThiN (COG1564)
